CDP-diacylglycerol biosynthesis in Nitritalea halalkaliphila LW7

Class: Phospholipid metabolism. Proteins placed by automatic annotation (unreviewed entries).

Sub-pathway: CDP-diacylglycerol from sn-glycerol 3-phosphate
Step 3 of 3: phosphatidate cytidylyltransferase (EC 2.7.7.41). Genes: A3SI_01751 (I5CAA2)
  a 1,2-diacyl-sn-glycero-3-phosphate + CTP + H(+) = a CDP-1,2-diacyl-sn-glycerol + diphosphate [RHEA:16229]
